MapMan bin: Cytoskeleton organisation > microtubular network > Kinesin microtubule-based motor protein activities > motor protein (Kinesin-12)
Species: Glycine max
Database: MapMan bin assignment (MapMan store resource 533)
Identifier: 20.1.3.10
Parent bin: Cytoskeleton organisation > microtubular network > Kinesin microtubule-based motor protein activities

Genes assigned to this bin (12):
LOC100776015 LOC100782128 LOC100784708 LOC100785790 LOC100790067 LOC100790375 LOC100795729 LOC100806960 LOC100814373 LOC100817066 LOC100817614 LOC100817801
